Urea degradation in Streptomyces mobaraensis

Class: Nitrogen metabolism. Proteins placed by automatic annotation (unreviewed entries).

Sub-pathway: CO(2) and NH(3) from urea (urease route)
Step 1 of 1: urease (EC 3.5.1.5). Genes: ureC (FRZ00_14450, A0A5N5W8X6), ureB (FRZ00_14445, A0A5N5W8Y9), ureA (FRZ00_14440, A0A5N5W952)
  urea + 2 H2O + H(+) = hydrogencarbonate + 2 NH4(+) [RHEA:20557]
